Organism: Panicum hallii
Source: MapMan bin assignment (PLAZA 5.0)

Photosystem II (117):
Pahal.3G365400, Pahal.5G139000, Pahal.2G410100, Pahal.2G409000, Pahal.2G399800, Pahal.2G357600, Pahal.9G470901, Pahal.1G020400, Pahal.3G365700, Pahal.8G070600, Pahal.8G069900, Pahal.9G128000, Pahal.4G074700, Pahal.9G306800, Pahal.2G408900, Pahal.1G011800, Pahal.6G298400, Pahal.9G307200, Pahal.2G046900, Pahal.4G264800, Pahal.3G472400, Pahal.3G051900, Pahal.2G024400, Pahal.3G238200, Pahal.9G476900,
Pahal.8G236600, Pahal.6G178600, Pahal.2G046100, Pahal.7G299300, Pahal.1G021500, Pahal.9G488900, Pahal.2G376700, Pahal.4G021800, Pahal.1G294200, Pahal.4G159400, Pahal.8G180300, Pahal.1G012600, Pahal.4G050500, Pahal.6G063600, Pahal.7G308800, Pahal.4G199500, Pahal.4G003200, Pahal.2G047500, Pahal.6G072400, Pahal.7G169500, Pahal.2G211200, Pahal.6G166600, Pahal.1G283300, Pahal.1G030000, Pahal.9G592900,
Pahal.2G140100, Pahal.4G001500, Pahal.3G238900, Pahal.8G180200, Pahal.7G174900, Pahal.7G150600, Pahal.7G331700, Pahal.2G295000, Pahal.2G047600, Pahal.6G208200, Pahal.7G230800, Pahal.9G617100, Pahal.3G216200, Pahal.5G285200, Pahal.8G180500, Pahal.3G178200, Pahal.9G173800, Pahal.9G404800, Pahal.1G391600, Pahal.5G075800, Pahal.9G443150, Pahal.7G118100, Pahal.6G018000, Pahal.4G282100, Pahal.2G039000,
Pahal.6G017600, Pahal.1G406000, Pahal.9G508700, Pahal.2G367600, Pahal.5G025300, Pahal.4G282000, Pahal.9G307300, Pahal.3G192900, Pahal.4G159450, Pahal.5G266600, Pahal.9G295300, Pahal.5G097100, Pahal.7G129100, Pahal.9G461300, Pahal.2G047800, Pahal.8G180400, Pahal.1G267700, Pahal.5G484600, Pahal.2G140150, Pahal.5G178200, Pahal.9G402500, Pahal.4G008400, Pahal.2G047400, Pahal.5G150400, Pahal.6G137200,
Pahal.2G290100, Pahal.3G287500, Pahal.5G255400, Pahal.9G627000, Pahal.4G254900, Pahal.2G266000, Pahal.5G356300, Pahal.4G022200, Pahal.5G261900, Pahal.2G047700, Pahal.3G100100, Pahal.5G058400, Pahal.2G482000, Pahal.9G306900, Pahal.1G324000, Pahal.1G302700, Pahal.7G169900

Cytochrome b6/f complex (19):
Pahal.5G023900, Pahal.3G034200, Pahal.9G074900, Pahal.2G156800, Pahal.5G007400, Pahal.8G180700, Pahal.6G008400, Pahal.8G024700, Pahal.1G123700, Pahal.8G180600, Pahal.8G193900, Pahal.9G074200, Pahal.5G120800, Pahal.3G021700, Pahal.9G410100, Pahal.7G317300, Pahal.7G104300, Pahal.9G430900, Pahal.9G071600

Cytb6/f to PS-I electron carriers (2):
Pahal.2G414100 Pahal.4G360200

Photosystem I (29):
Pahal.4G235500 Pahal.3G183700 Pahal.1G409300 Pahal.2G367700 Pahal.7G104200 Pahal.2G112500 Pahal.2G276900 Pahal.2G307900 Pahal.4G085900 Pahal.2G025300 Pahal.9G042200 Pahal.3G052200 Pahal.6G230800 Pahal.9G569800 Pahal.8G178900 Pahal.9G066000 Pahal.6G212400 Pahal.3G462800 Pahal.5G125400 Pahal.3G033900 Pahal.3G410600 Pahal.5G178900 Pahal.6G065200 Pahal.8G180800 Pahal.8G179900
Pahal.9G362650 Pahal.2G424600 Pahal.7G141500 Pahal.2G466000

Linear electron flow (13):
Pahal.1G003200 Pahal.1G119000 Pahal.2G000200 Pahal.2G077400 Pahal.3G260100 Pahal.5G081300 Pahal.5G439000 Pahal.6G004600 Pahal.6G004700 Pahal.7G139300 Pahal.9G019900 Pahal.9G132900 Pahal.9G145600

Cyclic electron flow (3):
Pahal.2G103600, Pahal.6G309400, Pahal.9G004200

Chlororespiration (45):
Pahal.1G002500, Pahal.1G051100, Pahal.1G229800, Pahal.1G280500, Pahal.1G381600, Pahal.1G398600, Pahal.2G003600, Pahal.2G125000, Pahal.2G220200, Pahal.2G260800, Pahal.2G375700, Pahal.2G442800, Pahal.3G033600, Pahal.3G033700, Pahal.3G033800, Pahal.3G034100, Pahal.3G148100, Pahal.3G345200, Pahal.3G435800, Pahal.3G438000, Pahal.4G349800, Pahal.5G011900, Pahal.5G031800, Pahal.5G067700, Pahal.5G148800,
Pahal.5G208300, Pahal.5G371700, Pahal.5G382200, Pahal.6G045800, Pahal.6G118800, Pahal.7G225000, Pahal.7G235900, Pahal.7G305700, Pahal.7G330900, Pahal.8G117400, Pahal.8G179100, Pahal.8G181900, Pahal.9G002600, Pahal.9G088500, Pahal.9G355300, Pahal.9G485500, Pahal.9G510500, Pahal.9G598500, Pahal.9G631300, Pahal.J030500

ATP synthase complex (13):
Pahal.8G135800, Pahal.1G301500, Pahal.1G397800, Pahal.3G359300, Pahal.9G080300, Pahal.8G179400, Pahal.8G093100, Pahal.4G102000, Pahal.2G342500, Pahal.1G301100, Pahal.2G387400, Pahal.5G210500, Pahal.9G511500

MapMan bin: Photosynthesis > photophosphorylation
Identifier: 1.1
Parent bin: Photosynthesis
Child terms with annotated genes: Photosynthesis > photophosphorylation > photosystem II (117); Photosynthesis > photophosphorylation > cytochrome b6/f complex (19); Photosynthesis > photophosphorylation > Cytb6/f to PS-I electron carriers (2); Photosynthesis > photophosphorylation > photosystem I (29); Photosynthesis > photophosphorylation > linear electron flow (13); Photosynthesis > photophosphorylation > cyclic electron flow (3); Photosynthesis > photophosphorylation > chlororespiration (45); Photosynthesis > photophosphorylation > ATP synthase complex (13)
